Coenzyme F0 biosynthesis in Tsukamurella spumae

Class: Cofactor biosynthesis. Proteins placed by automatic annotation (unreviewed entries).

Member: 5-amino-6-(D-ribitylamino)uracil--L-tyrosine 4-hydroxyphenyl transferase (EC 2.5.1.147); 7,8-didemethyl-8-hydroxy-5-deazariboflavin synthase (EC 4.3.1.32). Genes: HF999_09250 (A0A846X201)
  5-amino-6-(D-ribitylamino)uracil + L-tyrosine + S-adenosyl-L-methionine = 5-amino-5-(4-hydroxybenzyl)-6-(D-ribitylimino)-5,6-dihydrouracil + 2-iminoacetate + 5'-deoxyadenosine + L-methionine + H(+) [RHEA:55200]
  5-amino-5-(4-hydroxybenzyl)-6-(D-ribitylimino)-5,6-dihydrouracil + S-adenosyl-L-methionine = 7,8-didemethyl-8-hydroxy-5-deazariboflavin + 5'-deoxyadenosine + L-methionine + NH4(+) + H(+) [RHEA:55204]
